folate transformations II

Organism: Saccharum spontaneum
Source: WildsugarcaneCyc enzyme list, placed on PMN pathways by enzyme name (computationally predicted pathway/genome database)

Identifier: PWY-3841
Pathway class: Folate Transformations
Evidence in the reference record: computational

Summary (from the reference record of this pathway):
General information: The formation of the formyl and methyl derivatives of tetrahydrofolate (vitamin B9) (tetrahydrofolate biosynthesis II) directly involved in or representing sidesteps of the biosynthesis of this vital cofactors [PMID 9190084] [PMID 10785666] is displayed in this pathway. Folates are involved in a wide range of key metabolic functions in plants [PMID 11960743] [PMID 12644692] mediating fluxes through C1-pathways with a high demand for methylated compounds such as secondary metabolites [PMID 11337394]. Plants prefer the polyglutamylated forms of folates (compare folate polyglutamylation, folate polyglutamylation II) since the turnover rate of those compounds is markedly increased [PMID 9190084] and meets the high demands for folates as observed in plants [PMID 11960743]. In addition the conjugated forms of folate facilitate the retention of the vitamin within the cell and its subcellular compartments [PMID 1916088]. The plant enzymes involved in this pathway, although essentially catalyzing the same steps, have been found to differ in many regards from their bacterial counterparts [PMID 9190084] [PMID 14745019] [PMID 15500462]. Special information: Folates are tripartite molecules and are made up of pterin, p-aminobenzoate (pPABA) and glutamate moieties. The one-carbon units are either attached to the N-5 of the pterin moietie, to the N-10 of the pPAPA moiety or are brigded in between those two (e.g. 5,10-methenyl or methylene-THF). The different forms of folates are jointly connected and easily convertible into each other through a tight network of reactions (folate transformations I). Most of the enzymes have been identified in plants but some of them such as the formyltetrahydrofolate deformylase, presumably involved in the mutual conversion of tetrahydrofolate and its 10-formyl derivative remain to be demonstrated. Among the many folates (6S)-5-formyl-tetrahydrofolate mono-L-glutamate is the most enigmatic compound involved in the folate biosynthesis. (6S)-5-formyl-tetrahydrofolate mono-L-glutamate is the only folate derivative that does not serve as a cofactor in the C1-metabolism, but it is the most frequent and stable form of folates found in plants [PMID 8480361]. Moreover, (6S)-5-formyl-tetrahydrofolate mono-L-glutamate is known to inhibit most of the folate dependent enzymes at physiological concentrations. The biological role of this compound is still poorly understood but it has been discussed as factor involved in the regulation of essential biosynthetic steps such as the formation of serine during photorespiration [PMID 15888445] [PMID 12207015]. The complete set of folate enzymes is only present in mitochondria. However, the recent discovery that folylpolyglutamate synthases are present in cytosol, mitochondria and plastids with each of them encoded by a different gene in Arabidopsis thaliana [PMID 11752472] points to the fact that at least parts of the pathway can be carried out independently in those compartments. Interestingly, the enzyme hydrolyzing the polyglutamylated folates (γ-glutamyl hydrolase) has been found to be an extracellular enzyme in plants [PMID 8912628]. Consequently, the transport and exact conversion of folates and their derivatives within the different cell compartments and their regulation pattern remains to be clarified before successfully attempting the endeavor to genetically engineer this pathway.

Reactions in order:
1. L-serine + a tetrahydrofolate <=> glycine + a 5,10-methylenetetrahydrofolate + H2O (EC 2.1.2.1; GLYOHMETRANS-RXN)
   enzyme: 5,10-methylenetetrahydrofolate:glycine hydroxymethyltransferase, encoded by SSPON.02G0029860-4D, SSPON.01G0027940-1A, SSPON.03G0029060-1B, SSPON.02G0029860-1A, SSPON.03G0029060-2C, SSPON.06G0013830-1A, SSPON.02G0029860-2B, SSPON.06G0013830-2B, SSPON.02G0029860-3C
   follows step 3, 6
2. a 5,10-methylenetetrahydrofolate + dUMP => dTMP + a 7,8-dihydrofolate (EC 2.1.1.45; THYMIDYLATESYN-RXN)
   enzyme: thymidylate synthase, encoded by SSPON.01G0054020-2D, SSPON.06G0034840-1D, SSPON.07G0017650-1A, SSPON.07G0017660-1A, SSPON.07G0017630-4D, SSPON.07G0017640-3D, SSPON.06G0014140-1A, SSPON.07G0017650-2B, SSPON.06G0014140-2C
   follows step 4
3. a 7,8-dihydrofolate + NADPH + H+ => a tetrahydrofolate + NADP+ (EC 1.5.1.3; DIHYDROFOLATEREDUCT-RXN)
   enzyme: dihydrofolate reductase, encoded by SSPON.06G0034840-1D, SSPON.07G0017650-1A, SSPON.07G0017660-1A, SSPON.05G0025540-2C, SSPON.05G0025540-3D, SSPON.07G0017630-4D, SSPON.07G0017640-3D, SSPON.06G0014140-1A, SSPON.07G0017650-2B, SSPON.06G0014140-2C
4. glycine + a tetrahydrofolate + NAD+ => a 5,10-methylenetetrahydrofolate + ammonium + CO2 + NADH (EC 1.4.1.27; GCVMULTI-RXN)
   no enzyme is linked to this step in the database
   follows step 6
5. a 5,10-methylenetetrahydrofolate + H+ + NADH => a 5-methyltetrahydrofolate + NAD+ (EC 1.5.1.20; 1.5.1.20-RXN)
   enzyme: 5,10-methylenetetrahydrofolate reductase, encoded by SSPON.01G0042430-1P, SSPON.01G0042430-2D, SSPON.01G0042430-1B
   follows step 1
6. L-homocysteine + a 5-methyltetrahydrofolate => L-methionine + a tetrahydrofolate (EC 2.1.1.13; HOMOCYSMETB12-RXN)
   no enzyme is linked to this step in the database
7. a tetrahydrofolate + ATP + formate <=> an N10-formyltetrahydrofolate + ADP + phosphate (EC 6.3.4.3; FORMATETHFLIG-RXN)
   enzyme: formate:tetrahydropteroylpolyglutamate ligase, encoded by SSPON.02G0037480-1B, SSPON.02G0037480-2C, SSPON.02G0037480-3D
8. a 5,10-methylenetetrahydrofolate + NADP+ <=> a 5,10-methenyltetrahydrofolate + NADPH (EC 1.5.1.5; METHYLENETHFDEHYDROG-NADP-RXN)
   enzyme: methylenetetrahydrofolate dehydrogenase, encoded by SSPON.04G0029560-1T, SSPON.04G0029560-2C, SSPON.02G0016520-1P, SSPON.02G0016520-1A, SSPON.07G0012940-1A, SSPON.07G0012940-2B, SSPON.07G0012940-4D, SSPON.02G0016520-2C, SSPON.02G0016520-3D, SSPON.04G0029560-1B
   follows step 1, 4
9. a (6S)-5-formyltetrahydrofolate + ATP => a 5,10-methenyltetrahydrofolate + ADP + phosphate (EC 6.3.3.2; 5-FORMYL-THF-CYCLO-LIGASE-RXN)
   enzyme: 5-formyltetrahydrofolate cyclo-ligase, encoded by SSPON.01G0022460-1A, SSPON.01G0022460-1P, SSPON.01G0022500-1A, SSPON.01G0022500-3C, SSPON.01G0022500-2B, SSPON.02G0034610-1B, SSPON.02G0034610-2C, SSPON.08G0016870-1A, SSPON.08G0016870-2B
   follows step 10
10. a 5,10-methenyltetrahydrofolate + H2O => a (6S)-5-formyltetrahydrofolate + H+ (RXN-6321)
   no enzyme is linked to this step in the database
   follows step 8
11. a 5,10-methenyltetrahydrofolate + H2O <=> an N10-formyltetrahydrofolate + H+ (EC 3.5.4.9; METHENYLTHFCYCLOHYDRO-RXN)
   enzyme: methenyltetrahydrofolate cyclohydrolase, encoded by SSPON.04G0029560-1T, SSPON.04G0029560-2C, SSPON.02G0016520-1P, SSPON.02G0016520-1A, SSPON.07G0012940-1A, SSPON.07G0012940-2B, SSPON.07G0012940-4D, SSPON.02G0016520-2C, SSPON.02G0016520-3D, SSPON.04G0029560-1B
   follows step 9, 8

Genes (45): SSPON.02G0029860-4D, SSPON.01G0027940-1A, SSPON.03G0029060-1B, SSPON.02G0029860-1A, SSPON.03G0029060-2C, SSPON.06G0013830-1A, SSPON.02G0029860-2B, SSPON.06G0013830-2B, SSPON.02G0029860-3C, SSPON.01G0054020-2D, SSPON.06G0034840-1D, SSPON.07G0017650-1A, SSPON.07G0017660-1A, SSPON.07G0017630-4D, SSPON.07G0017640-3D, SSPON.06G0014140-1A, SSPON.07G0017650-2B, SSPON.06G0014140-2C, SSPON.05G0025540-2C, SSPON.05G0025540-3D, SSPON.01G0042430-1P, SSPON.01G0042430-2D, SSPON.01G0042430-1B, SSPON.02G0037480-1B, SSPON.02G0037480-2C, SSPON.02G0037480-3D, SSPON.04G0029560-1T, SSPON.04G0029560-2C, SSPON.02G0016520-1P, SSPON.02G0016520-1A, SSPON.07G0012940-1A, SSPON.07G0012940-2B, SSPON.07G0012940-4D, SSPON.02G0016520-2C, SSPON.02G0016520-3D, SSPON.04G0029560-1B, SSPON.01G0022460-1A, SSPON.01G0022460-1P, SSPON.01G0022500-1A, SSPON.01G0022500-3C, SSPON.01G0022500-2B, SSPON.02G0034610-1B, SSPON.02G0034610-2C, SSPON.08G0016870-1A, SSPON.08G0016870-2B
